Exchange/demand reaction in Enterobacter asburiae LF7a
Subsystem of AGORA2 Enterobacter asburiae LF7a, a genome-scale metabolic model of Enterobacter asburiae LF7a, version 2.01. It holds 228 reactions and 106 genes.

reaction | equation | compartment | EC | gene rule | PMID
Demand for ATP, Cytosolic | ATP + H2O => ADP + H+ + phosphate | cytosol | - | - | -
DNA replication | => DNA replication | cytosol | - | g.27062.CDS.511 and g.27062.CDS.2149 and g.27062.CDS.3237 and (g.27062.CDS.3727 or g.27062.CDS.3305) and unknown genes and g.27062.CDS.4628 and (g.27062.CDS.3942 or g.27062.CDS.920) and unknown gene and g.27062.CDS.3289 and g.27062.CDS.3986 and g.27062.CDS.3285 and g.27062.CDS.4558 and g.27062.CDS.1231 and unknown gene and g.27062.CDS.267 and g.27062.CDS.273 and unknown genes and g.27062.CDS.406 and g.27062.CDS.1830 and g.27062.CDS.1302 and unknown gene | -
Protein biosynthesis | => Protein biosynthesis | cytosol | - | g.27062.CDS.215 and g.27062.CDS.4508 and g.27062.CDS.4519 and g.27062.CDS.34 and g.27062.CDS.4064 and g.27062.CDS.1094 and g.27062.CDS.4502 and g.27062.CDS.4110 and g.27062.CDS.4482 and g.27062.CDS.4184 and g.27062.CDS.2739 and g.27062.CDS.4383 and g.27062.CDS.4077 and g.27062.CDS.4028 and g.27062.CDS.628 and g.27062.CDS.4121 and g.27062.CDS.155 and g.27062.CDS.4141 and g.27062.CDS.4009 and g.27062.CDS.4318 and g.27062.CDS.1828 and g.27062.CDS.4169 and g.27062.CDS.1064 and g.27062.CDS.4103 and g.27062.CDS.1183 and g.27062.CDS.3017 and g.27062.CDS.4215 and g.27062.CDS.187 and g.27062.CDS.4400 and g.27062.CDS.3308 and g.27062.CDS.1746 and unknown gene and g.27062.CDS.4096 and g.27062.CDS.925 and g.27062.CDS.4363 and g.27062.CDS.4114 and g.27062.CDS.4244 and (g.27062.CDS.1205 or g.27062.CDS.4407) and g.27062.CDS.4547 and g.27062.CDS.4588 and g.27062.CDS.4379 and g.27062.CDS.4218 and g.27062.CDS.3065 and g.27062.CDS.1926 and g.27062.CDS.496 and g.27062.CDS.3968 and g.27062.CDS.3994 and g.27062.CDS.661 and g.27062.CDS.3869 and g.27062.CDS.806 and g.27062.CDS.3135 and g.27062.CDS.209 and g.27062.CDS.4299 and g.27062.CDS.4481 and g.27062.CDS.4082 and g.27062.CDS.1802 and g.27062.CDS.1620 and g.27062.CDS.1171 and g.27062.CDS.513 and g.27062.CDS.74 and g.27062.CDS.1807 and unknown gene and g.27062.CDS.2973 and g.27062.CDS.3768 and g.27062.CDS.4551 and (g.27062.CDS.238 or g.27062.CDS.4293) and g.27062.CDS.4282 and g.27062.CDS.3843 and g.27062.CDS.76 and (g.27062.CDS.1294 or g.27062.CDS.4468) and g.27062.CDS.219 and g.27062.CDS.997 and unknown gene and g.27062.CDS.4305 and g.27062.CDS.4093 and g.27062.CDS.2325 and g.27062.CDS.4410 | -
RNA transcription | => RNA transcription | cytosol | - | unknown gene and g.27062.CDS.3548 and g.27062.CDS.263 and g.27062.CDS.865 and g.27062.CDS.4297 and g.27062.CDS.600 and g.27062.CDS.4219 and unknown gene and g.27062.CDS.3876 and g.27062.CDS.3345 and g.27062.CDS.3678 and g.27062.CDS.1813 and g.27062.CDS.3149 | -
Boundary reactions, cytosol, leaves the system: 2-(Hydroxymethyl)phenol; 4-Hydroxy-benzyl alcohol; 5-deoxyribose; 5-Methylthio-D-ribose; S-Adenosyl-4-methylthio-2-oxobutanoate; Hydroquinone; Sodium; Biotin; 5-Deoxyadenosine; L-homocysteine; KDO(2)-lipid IV(A) with laurate; [ThiS protein].
Boundary reactions, cytosol, both ways: 4,5-dihydroxy-2,3-pentanedione; Produced biomass; Sulfur; Thiocarboxy-[ThiS protein].
Boundary reactions, extracellular space, both ways: meso-2,6-Diaminoheptanedioate; 2-Dehydro-3-deoxy-D-gluconate; 2-Demethylmenaquinone 8; (3,4-dihydroxyphenyl)acetate; L-dopa; 3-Hydroxyphenylacetate; 3-methyl-2-oxopentanoate; 4-Aminobenzoate; (4-hydroxyphenyl)acetaldehyde; 5-Aminosalicylic Acid (Mesalamine); 5-Fluorouracil; 5-hydroxy-L-tryptophan; 5-Methylthioadenosine; 7-Aminoclonazepam; L-cysteate(1-); Acetate; N-Acetyl-5-Aminosalicylic Acid; Acetaldehyde; N-acetyl-D-glucosamine; N-Acetylisoniazid; (R)-Acetoin; Adenosine; Adenosylcobalamin; 2-Oxoglutarate; D-alanine; L-alanine; L-alanyl-L-aspartate; L-alanyl-L-glutamine; L-alanyl-L-glutamate; L-alanylglycine; L-alanyl-L-histidine; L-alanyl-L-leucine; L-alanyl-L-threonine; Allantoin; 7-Amino Nitrozepam; L-arabinose; Arbutin; L-arginine; L-aspartate; R R 2 3 Butanediol; Biotin; butanesulfonate; calcium(2+); Cob(I)alamin; Cob(II)alamin; Cadmium; cellobiose; L-cysteinylglycine; Chloramphenicol; Citrate; Chloride; Carbon dioxide; Co2+; cytosine; Cu2+; Cytidine; Clonazepam; 2-deoxyadenosine; Deoxycytidine; Gemcitabine; 2,2-Difluorodeoxyuridine; Deoxyguanosine; Deoxyinosine; Dimethyl sulfide; Dimethyl sulfoxide; Dopamine; 2-deoxy-D-ribose; Deoxyuridine; ethanesulfonate; Ethanol; 5-Fluorocytosine; Fe2+; Fe3+; Ferrichrome; Formate; D-Fructose; L-Fucose 1-phosphate; Fumarate; D-Glucose 6-phosphate; D-Galactose; D-Galactarate; D-Galactonate; galactitol; D-Galacturonate; D-Glucosamine; glycolaldehyde; D-glucose; D-gluconate; D-glucarate(2-); D-glucuronate; L-glutamine; L-glutamate; Glycine; Glycyl-L-asparagine; Glycyl-L-aspartate; glycine betaine; Glycerol; Glycerol 3-phosphate; Gly-Cys; Glycyl-L-glutamine; Glycyl-L-glutamate; Glycylleucine; Glycyl-L-methionine; Glycylphenylalanine; Glycylproline; Glycyl-L-tyrosine; Guanosine; Guanine; proton; Water; Hydrogen sulfide; Hexadecanoate (n-C16:0); hexanesulfonate; Hg2+; L-histidine; Hypoxanthine; L-isoleucine; Inosine; Isethionic acid; Isoniazid; potassium; D-lactate; L-lactate; Lactulose; Lactose; L-leucine; L-lysine; L-Lyxose; L-malate; Maltose; Maltohexaose; maltotriose; D-Mannose; D-Mannose 6-phosphate; mannotriose (beta-1,4); Melibiose; methanol; D-Methionine; L-methionine; L-methionyl-L-alanine; L-Methionine Sulfoxide; magnesium; Mn2+; D-Mannitol; 3-(n-Morpholino)Propanesulfonic Acid; Menaquinone 8; methanesulfonate; Sodium; Nitrosochloramphenicol; Ammonium.
Boundary reactions, extracellular space, both ways: nickel; NMN; Nitrite; Nitrate; Nitrazepam, Benzalin, Neozepam; O2; octadecanoate (n-C18:0); Ornithine; oxalate(2-); Lead; p-Cresol; L-phenylalanine; hydrogenphosphate; Pimelate; (R)-Pantothenate; Propionate; Diphosphate; Phenylpropanoate; L-proline; Putrescine; Pyridoxamine; Pyridoxal; Pyridoxine; R406; R788 (Fostamatinib); Raffinose; D-ribose; L-Rhamnose; Salicin; D-glucitol; selenate; selenite; D-serine; L-serine; sulfate; Spermidine; Serotonin; Stachyose; Succinate; Sucrose; sulfoacetate; Taurine; Thiamin; L-threonine; Thymidine; Trehalose; L-tryptophan; Tryptamine; thiosulfate(2-); tetradecanoate (n-C14:0); L-tyrosine; uracil; Urea; Uridine; L-valine; xanthosine; aldehydo-D-xylose; Zinc.